MapMan bin: Solute transport > channels > MSL mechanosensitive ion channel
Species: Arabidopsis thaliana
Database: MapMan bin assignment (Mercator4 X4, Ensembl Plants 39)
Identifier: 24.3.5
Parent bin: Solute transport > channels

Genes assigned to this bin (10):
AT2G17000 AT2G17010 AT4G00290 MSL10 MSL2 MSL3 MSL4 MSL5 MSL6 MSL9
